Organism: Elaeis guineensis
Source: MapMan bin assignment (PLAZA 5.0)

Genes assigned to this bin (1):
- p5.00_sc00045_p0140

MapMan bin: Cell cycle organisation > DNA replication > elongation > DNA-tracking platform > PCNA sliding clamp loader complex > component RFC4
Identifier: 13.2.3.4.2.4
Parent bin: Cell cycle organisation > DNA replication > elongation > DNA-tracking platform > PCNA sliding clamp loader complex
